7,8-dihydroneopterin triphosphate biosynthesis in Phyllobacterium phragmitis

Class: Cofactor biosynthesis. Proteins placed by automatic annotation (unreviewed entries).

Sub-pathway: 7,8-dihydroneopterin triphosphate from GTP
Step 1 of 1: GTP cyclohydrolase I (EC 3.5.4.16). Genes: folE (C5748_17660, A0A2S9IP27)
  GTP + H2O = 7,8-dihydroneopterin 3'-triphosphate + formate + H(+) [RHEA:17473]
